Glyoxylate cycle in Rhizobacter terrae

Class: Carbohydrate metabolism. Proteins placed by automatic annotation (unreviewed entries).

Sub-pathway: (S)-malate from isocitrate
Step 2 of 2: malate synthase (EC 2.3.3.9). Genes: DZC73_14800 (A0A3N7HQN2)
  glyoxylate + acetyl-CoA + H2O = (S)-malate + CoA + H(+) [RHEA:18181]
